One subsystem of EMBL GEMs Paracoccus solventivorans DSM 6637, a genome-scale metabolic model of Paracoccus solventivorans DSM 6637: 4 reactions and 8 genes.
The model file names no subsystems; reactions are grouped by the subsystem or pathway that their identifiers have in BiGG, VMH, KEGG or MetaCyc, so a group may be only a fragment of its pathway.

- ATP + Coenzyme A + Hexadecanoate (n-C16:0) -> AMP + Palmitoyl-CoA (n-C16:0CoA) + Diphosphate in the cytosol. Fatty acid  CoA ligase  hexadecanoate (EC 6.2.1.3), encoded by WP_073060752.1 or WP_073061783.1 or WP_073061825.1 or WP_073064899.1 or WP_073068311.1 or WP_073068850.1 or WP_084732145.1 or WP_084732173.1.
- ATP + Coenzyme A + Hexadecenoate (n-C16:1) -> AMP + Hexadecenoyl-CoA (n-C16:1CoA) + Diphosphate in the cytosol. Fatty acid  CoA ligase  hexadecenoate, encoded by WP_073068311.1 or WP_084732145.1 or WP_084732173.1.
- ATP + Coenzyme A + Octadecanoate (n-C18:0) -> AMP + Diphosphate + Stearoyl-CoA (n-C18:0CoA) in the cytosol. Fatty acid  CoA ligase  octadecanoate (EC 6.2.1.3), encoded by WP_073068850.1.
- ATP + Coenzyme A + Octadecenoate (n-C18:1) -> AMP + Octadecenoyl-CoA (n-C18:1CoA) + Diphosphate in the cytosol. Fatty acid  CoA ligase  octadecenoate, encoded by WP_073068311.1 or WP_084732145.1 or WP_084732173.1.

Subsystem: Fatty acid activation